EMBL GEMs Streptomyces thermovulgaris NRRL B 12375: Central Metabolism
Organism: Streptomyces thermovulgaris NRRL B 12375
7 reactions and 13 genes.
The model file names no subsystems; reactions are grouped by the subsystem or pathway that their identifiers have in BiGG, VMH, KEGG or MetaCyc, so a group may be only a fragment of its pathway.

- Flavin adenine dinucleotide oxidized + Glycerol 3-phosphate → Dihydroxyacetone phosphate + Flavin adenine dinucleotide reduced in the cytosol. Glycerol-3-phosphate dehydrogenase (FAD) (EC 1.1.99.5), encoded by WP_067394842.1.
- H+ + Nicotinamide adenine dinucleotide phosphate - reduced + Succinic semialdehyde ⇌ Gamma-hydroxybutyrate + Nicotinamide adenine dinucleotide phosphate in the cytosol. Gamma-hydroxybutyrate dehydrogenase (NADPH) (EC 1.1.1.-, 1.1.1.), encoded by WP_086793689.1.
- Butanoyl-CoA ⇌ Isobutyryl-CoA in the cytosol. Isobutyryl-CoA mutase (EC 5.4.99.13), encoded by WP_067394450.1 and WP_067394675.1.
- Myo-Inositol + Nicotinamide adenine dinucleotide → H+ + Nicotinamide adenine dinucleotide - reduced + 2-Inosose in the cytosol. Inositol 2-dehydrogenase (EC 1.1.1.18), encoded by WP_079129707.1 or WP_086792509.1 or WP_086793365.1.
- Acetoacetate + Succinyl-CoA → Acetoacetyl-CoA + Succinate in the cytosol. 3-oxoacid CoA-transferase (Succinyl-CoA: acetoacetate) (EC 2.8.3.5), encoded by WP_086791602.1 and WP_086791604.1.
- Menaquinone 8 [cytosol] + Succinate [cytosol] + 2 H+ [periplasm] → Fumarate [cytosol] + 2 H+ [cytosol] + Menaquinol 8 [cytosol]. Fumarate reductase / succinate dehydrogenase (irreversible) (periplasmic, membrane potential dissipating), encoded by WP_067388541.1 and WP_086791235.1 and WP_086791237.1.
- ATP + Phosphate + Pyruvate → AMP + H+ + Phosphoenolpyruvate + Diphosphate in the cytosol. Pyruvate,phosphate dikinase. (EC 2.7.9.1), encoded by WP_086793887.1.